DTTP biosynthesis in Pseudomonas mucidolens

Class: Pyrimidine metabolism. Proteins placed by automatic annotation (unreviewed entries).

Member: thymidylate synthase (EC 2.1.1.45). Genes: thyA (SAMN05216202_4955, A0A1H2NYC1)
  dUMP + (6R)-5,10-methylene-5,6,7,8-tetrahydrofolate = 7,8-dihydrofolate + dTMP [RHEA:12104]
